L-leucine biosynthesis in Quadrisphaera granulorum

Class: Amino-acid biosynthesis. Proteins placed by automatic annotation (unreviewed entries).

Sub-pathway: L-leucine from 3-methyl-2-oxobutanoate
Step 1 of 4: 2-isopropylmalate synthase (EC 2.3.3.13). Genes: leuA (BXY45_109121, A0A316A9E0)
  3-methyl-2-oxobutanoate + acetyl-CoA + H2O = (2S)-2-isopropylmalate + CoA + H(+) [RHEA:21524]
Step 2 of 4: 3-isopropylmalate dehydratase (EC 4.2.1.33). Genes: leuD (BXY45_101331, A0A316AF37), leuC (BXY45_101330, A0A316AFJ6)
  (2R,3S)-3-isopropylmalate = (2S)-2-isopropylmalate [RHEA:32287]
Step 3 of 4: 3-isopropylmalate dehydrogenase (EC 1.1.1.85). Genes: leuB (BXY45_101312, A0A316AEX2)
  (2R,3S)-3-isopropylmalate + NAD(+) = 4-methyl-2-oxopentanoate + CO2 + NADH [RHEA:32271]
Step 4 of 4: branched-chain-amino-acid transaminase (EC 2.6.1.42). Genes: BXY45_101316 (A0A316AHC6)
  L-leucine + 2-oxoglutarate = 4-methyl-2-oxopentanoate + L-glutamate [RHEA:18321]
  L-valine + 2-oxoglutarate = 3-methyl-2-oxobutanoate + L-glutamate [RHEA:24813]
  L-isoleucine + 2-oxoglutarate = (S)-3-methyl-2-oxopentanoate + L-glutamate [RHEA:24801]
